Organism: Metamycoplasma auris 15026. Proteins placed by automatic annotation (unreviewed entries).

Other members. Genes: efp (MAU_4830, N9UZW3)

Pathway: polypeptide chain elongation (protein biosynthesis) in Metamycoplasma auris 15026.
